Siroheme biosynthesis in Streptomyces oceani

Class: Porphyrin-containing compound metabolism. Proteins placed by automatic annotation (unreviewed entries).

Sub-pathway: sirohydrochlorin from precorrin-2
Step 1 of 1: precorrin-2 dehydrogenase (EC 1.3.1.76). Genes: AN216_19055 (A0A1E7JYN5)
  precorrin-2 + NAD(+) = sirohydrochlorin + NADH + 2 H(+) [RHEA:15613]
